Organism: Clostridium manihotivorum. Proteins placed by automatic annotation (unreviewed entries).

Sub-pathway: GDP-L-fucose from GDP-alpha-D-mannose
Step 2 of 2: GDP-L-fucose synthase (EC 1.1.1.271). Genes: fcl (C1I91_25475, A0A3R5R1P7), fcl (C1I91_25600, A0A410E0B4)
  GDP-beta-L-fucose + NADP(+) = GDP-4-dehydro-alpha-D-rhamnose + NADPH + H(+) [RHEA:18885]

Pathway: GDP-L-fucose biosynthesis via de novo pathway (nucleotide-sugar biosynthesis) in Clostridium manihotivorum.
